tRNA modification in secondary endosymbiont of Ctenarytaina eucalypti

Genome GCF_000287335.1 (Gammaproteobacteria); 25 of 67 orthologous groups present.

- DusA, tRNA-dihydrouridine synthase (COG0042; EC 1.3.1.91): A359_RS03875 (WP_014888574.1, 344 aa)
- MiaA, tRNA A37 N6-isopentenylltransferase MiaA (COG0324; EC 2.5.1.75): A359_RS01955 (WP_014888170.1, 309 aa)
- TsaB, tRNA A37 threonylcarbamoyladenosine modification protein TsaB (COG1214): A359_RS01600 (WP_014888081.1, 225 aa)
- TsaC, tRNA A37 threonylcarbamoyladenosine synthetase subunit TsaC/SUA5/YrdC (COG0009; EC 2.7.7.87): A359_RS01775 (WP_014888126.1, 190 aa)
- TsaD, tRNA A37 threonylcarbamoyltransferase TsaD (COG0533; EC 2.3.1.234): A359_RS02850 (WP_014888355.1, 341 aa)
- TsaE, tRNA A37 threonylcarbamoyladenosine biosynthesis protein TsaE (COG0802): A359_RS01940 (WP_014888166.1, 151 aa)
- TrmD, tRNA G37 N-methylase TrmD (COG0336; EC 2.1.1.228): A359_RS03740 (WP_044104767.1, 247 aa)
- MnmA, tRNA U34 2-thiouridine synthase MnmA/TrmU, contains the PP-loop ATPase domain (COG0482; EC 2.8.1.13): A359_RS00465 (WP_014887816.1, 362 aa)
- MnmE, tRNA U34 5-carboxymethylaminomethyl modifying GTPase MnmE/TrmE (COG0486): A359_RS02835 (WP_014888352.1, 455 aa)
- MnmG, tRNA U34 5-carboxymethylaminomethyl modifying enzyme MnmG/GidA (COG0445): A359_RS02735 (WP_014888333.1, 638 aa)
- PcnB, tRNA nucleotidyltransferase/poly(A) polymerase (COG0617; EC 2.7.7.72): A359_RS01060 (WP_014887961.1, 431 aa), A359_RS01190 (WP_160142738.1, 444 aa)
- QueA, S-adenosylmethionine:tRNA-ribosyltransferase-isomerase (queuine synthetase) (COG0809; EC 2.4.99.17): A359_RS01920 (WP_014888162.1, 348 aa)
- QueC, 7-cyano-7-deazaguanine synthase (queuosine biosynthesis) (COG0603; EC 6.3.4.20): A359_RS02945 (WP_014888374.1, 231 aa)
- QueD, 6-pyruvoyl-tetrahydropterin synthase (COG0720; EC 4.1.2.50): A359_RS00640 (WP_014887853.1, 120 aa)
- QueE, 7-carboxy-7-deazaguanine synthase NrdG/QueE (COG0602; EC:4.3.99.3): A359_RS00645 (WP_014887854.1, 223 aa)
- QueFC, NADPH-dependent 7-cyano-7-deazaguanine reductase QueF, C-terminal domain (COG0780; EC 1.7.1.13): A359_RS03485 (WP_044104755.1, 283 aa)
- SpoU, tRNA G18 (ribose-2'-O)-methylase SpoU (COG0566; EC 2.1.1.34): A359_RS01995 (WP_014888177.1, 257 aa)
- TadA, tRNA(Arg) A34 adenosine deaminase TadA (COG0590; EC 3.5.4.33): A359_RS00385 (WP_014887797.1, 174 aa)
- RluF, tRNA(Tyr)-35 pseudouridylate synthase RluF (COG1187): A359_RS00170 (WP_014887746.1, 296 aa)
- Tgt, Queuine/archaeosine tRNA-ribosyltransferase (COG0343; EC 2.4.2.29): A359_RS00140 (WP_014887739.1, 372 aa)
- TilS, tRNA(Ile)-lysidine synthase TilS/MesJ or tRNA-C32 2-thiocytidine synthase TtcA (COG0037; EC 6.3.4.19;EC 2.8.1.-): A359_RS00530 (WP_014887832.1, 520 aa)
- CmoM, tRNA-U34 5-carboxymethoxyuridine methylase CmoM (COG2227; EC:2.1.1.-): A359_RS00505 (WP_014887827.1, 257 aa)
- TapT, tRNA-U47 aminocarboxypropyltransferase TapT (COG1187; EC:2.5.1.25): A359_RS00170 (WP_014887746.1, 296 aa)
- TruA, tRNA-U38,U39,U40 pseudouridine synthase TruA (COG0101; EC 5.4.99.12): A359_RS02935 (WP_014888372.1, 261 aa)
- TruB, tRNA-U55 pseudouridine synthase TruB (COG0130; EC 5.4.99.25): A359_RS02050 (WP_014888188.1, 310 aa)
Not found in this genome: MiaB (COG0621), MiaE (COG4445), TcdA (COG1179), Bud32 (COG3642), Pcc1 (COG2892), Trm11 (COG1041), TrmB (COG0220), MnmC (COG4121), QueG (COG1600), CCA1 (COG1746), Cgi121 (COG1617), Gcd14 (COG2519), Pus10 (COG1258), SEN2 (COG1676), SelU (COG2603), Tan1 (COG1818), Thg1 (COG4021), TiaS (COG1571), TmcA (COG1444), TmcAL (COG1323), Trl1 (COG5324), Trm4 (COG0144), Trm5 (COG2520), Trm7 (COG0293), TrmA (COG2265), TrmFO (COG1206), TrmJ (COG0565), Dcm (COG0270), CmoB (COG0500), TrmK (COG2384), TrmL (COG0219), TrmN6 (COG4123), TrmO (COG1720), TrmR (COG4122), TrmY (COG1901), Trm1 (COG1867), Trm10 (COG2419), Trm14 (COG0116), TruD (COG0585), Tyw1 (COG0731), Tyw3 (COG1590),  (COG2117)
